# Tyrosine metabolism - Myxococcus stipitatus
KEGG pathway msd00350
Organism: Myxococcus stipitatus (Prokaryotes > Bacteria > Myxococcota > Myxococcus)
Derived from the reference map by orthology, which does not show that the pathway is active here.
Only part of this genome's gene assignments is listed here.
Class: Metabolism > Amino acid metabolism

## Tyrosine degradation, tyrosine => homogentisate (module M00044, partly present)
Step 1: L-Tyrosine <=> 3-(4-Hydroxyphenyl)pyruvate. L-Tyrosine + 2-Oxoglutarate <=> 3-(4-Hydroxyphenyl)pyruvate + L-Glutamate (R00734, EC 2.6.1.1). Catalysed by aspartate aminotransferase: MYSTI_00520, MYSTI_04546.
Step 2: 3-(4-Hydroxyphenyl)pyruvate => Homogentisate. 3-(4-Hydroxyphenyl)pyruvate + Oxygen <=> Homogentisate + CO2 (R02521, EC 1.13.11.27). Catalysed by 4-hydroxyphenylpyruvate dioxygenase: MYSTI_05365.
Step 3: Homogentisate => 4-Maleylacetoacetate. Homogentisate + Oxygen <=> 4-Maleylacetoacetate (R02519, EC 1.13.11.5). Catalysed by homogentisate 1,2-dioxygenase: MYSTI_05366.
Step 4: 4-Maleylacetoacetate <=> 4-Fumarylacetoacetate (R03181, EC 5.2.1.2). Catalysed by maleylacetoacetate isomerase: MYSTI_06968.
Step 5: 4-Fumarylacetoacetate => Acetoacetate + Fumarate. Acetoacetate + Fumarate <=> 4-Fumarylacetoacetate + H2O (R01364, EC 3.7.1.2). Catalysed by fumarylacetoacetate (FAA) hydrolase: MYSTI_06969.

## Further reactions
3,4-Dihydroxy-L-phenylalanine => Dopamine. 3,4-Dihydroxy-L-phenylalanine <=> Dopamine + CO2 (R02080, EC 4.1.1.28). Catalysed by aromatic-L-amino-acid/L-tryptophan decarboxylase: MYSTI_03144, MYSTI_07043.
L-Tyrosine => Tyramine. L-Tyrosine <=> Tyramine + CO2 (R00736, EC 4.1.1.28). Catalysed by aromatic-L-amino-acid/L-tryptophan decarboxylase: MYSTI_03144, MYSTI_07043.
3,4-Dihydroxyphenylethyleneglycol <=> 3,4-Dihydroxymandelaldehyde. 3,4-Dihydroxyphenylethyleneglycol + NAD+ <=> 3,4-Dihydroxymandelaldehyde + NADH + H+ (R04880, EC 1.1.1.1). Catalysed by S-(hydroxymethyl)glutathione dehydrogenase / alcohol dehydrogenase: MYSTI_03745; alcohol dehydrogenase, propanol-preferring: MYSTI_00474.
